Organism: Mus musculus (translated from human by orthology)

Regulation collected from pathway and interaction resources:
1. Atm (Serine-protein kinase ATM) acts on [this gene product] [SPIKE; PMID 17525332]
2. Binding partners, no direction known: H2ac1 [HINT, InnateDB; PMID 17707232, 21245042]; H2ac12 [HINT, InnateDB; PMID 17707232, 21245042]; H2ac20 [HINT, InnateDB; PMID 17707232, 21245042]; H2ac21 [HINT, InnateDB; PMID 17707232, 21245042]; H2ac25 [HINT, InnateDB; PMID 17707232, 21245042]; H2ac4 [HINT, InnateDB; PMID 17707232, 21245042]; H2aj [HINT, InnateDB; PMID 17707232, 21245042]; H2ax [HINT, InnateDB; PMID 17707232, 21245042]; Hist1h2af [HINT, InnateDB; PMID 17707232, 21245042]; Hist2h2aa1; Hist2h2aa2 [HINT, InnateDB; PMID 17707232, 21245042]

Target: Mysm1
Identifier: Q69Z66
Protein name: Deubiquitinase MYSM1